Porphyrin metabolism - Metabacillus elymi
KEGG pathway meku00860
Organism: Metabacillus elymi (Prokaryotes > Bacteria > Bacilli > Metabacillus)
Genes are placed on KEGG's reference pathway by orthology. The organism may not use every step.
Class: Metabolism > Metabolism of cofactors and vitamins

Porphyrins are a group of chemical compounds with the backbone ring structure consisting of four linked pyrrole units. Metal complexes of porphyrins, as well as those of corrinoids with the one-carbon shorter ring structure, play important biological roles. They include iron-containing heme, magnesium-containing chlorophyll, nickel-containing coenzyme F430 and cobalt-containing cobamide (such as vitamin B12 coenzyme) as shown in this map.

## Cobalamin biosynthesis, cobyrinate a,c-diamide => cobalamin (module M00122, complete in this genome)
1) Cob(II)yrinate a,c diamide => Adenosyl cobyrinate a,c diamide. 2 ATP + 2 Cob(II)yrinate a,c diamide + [Reduced NADPH---hemoprotein reductase] <=> 2 Triphosphate + 2 Adenosyl cobyrinate a,c diamide + [Oxidized NADPH---hemoprotein reductase] (R12184, EC 2.5.1.17). Catalysed by cob(I)alamin adenosyltransferase: HUW50_26525; cob(I)alamin adenosyltransferase: HUW50_24305.
2) Adenosyl cobyrinate a,c diamide => Adenosyl cobyrinate hexaamide. Adenosyl cobyrinate a,c diamide + 4 L-Glutamine + 4 ATP + 4 H2O <=> Adenosyl cobyrinate hexaamide + 4 L-Glutamate + 4 Orthophosphate + 4 ADP (R05225, EC 6.3.5.10). Catalysed by adenosylcobyric acid synthase: HUW50_24295.
3) Adenosyl cobyrinate hexaamide => Adenosyl cobinamide. ATP + Adenosyl cobyrinate hexaamide + (R)-1-Aminopropan-2-ol <=> ADP + Orthophosphate + Adenosyl cobinamide (R07302, EC 6.3.1.10). Catalysed by adenosylcobinamide-phosphate synthase: cobD (HUW50_24270).
4) Adenosyl cobinamide => Adenosyl cobinamide phosphate. Adenosyl cobinamide + ATP <=> Adenosyl cobinamide phosphate + ADP (R05221, EC 2.7.1.156). Catalysed by adenosylcobinamide kinase / adenosylcobinamide-phosphate guanylyltransferase: HUW50_24245, HUW50_24260. Alternatively: Adenosyl cobinamide + GTP <=> Adenosyl cobinamide phosphate + GDP (R06558, EC 2.7.1.156). Catalysed by adenosylcobinamide kinase / adenosylcobinamide-phosphate guanylyltransferase: HUW50_24245, HUW50_24260.
- Alternative to steps 3-4: Adenosyl cobyrinate hexaamide => Adenosyl cobinamide phosphate. Adenosyl cobyrinate hexaamide + D-1-Aminopropan-2-ol O-phosphate + ATP <=> Adenosyl cobinamide phosphate + ADP + Orthophosphate (R06529, EC 6.3.1.10). Catalysed by adenosylcobinamide-phosphate synthase: cobD.
5) Adenosyl cobinamide phosphate => Adenosine-GDP-cobinamide. Adenosyl cobinamide phosphate + GTP <=> Adenosine-GDP-cobinamide + Diphosphate (R05222, EC 2.7.7.62). Catalysed by adenosylcobinamide kinase / adenosylcobinamide-phosphate guanylyltransferase: HUW50_24245, HUW50_24260.
6) New starting compound: Dimethylbenzimidazole => N1-(5-Phospho-alpha-D-ribosyl)-5,6-dimethylbenzimidazole. Nicotinate D-ribonucleotide + Dimethylbenzimidazole <=> Nicotinate + N1-(5-Phospho-alpha-D-ribosyl)-5,6-dimethylbenzimidazole + H+ (R04148, EC 2.4.2.21). Catalysed by nicotinate-nucleotide--dimethylbenzimidazole phosphoribosyltransferase: cobT (HUW50_24290).
7) N1-(5-Phospho-alpha-D-ribosyl)-5,6-dimethylbenzimidazole => alpha-Ribazole. N1-(5-Phospho-alpha-D-ribosyl)-5,6-dimethylbenzimidazole + H2O <=> alpha-Ribazole + Orthophosphate (R04594, EC 3.1.3.73). Catalysed by alpha-ribazole phosphatase: HUW50_24250.
8) Adenosine-GDP-cobinamide + alpha-Ribazole => Cobamide coenzyme. Cobamide coenzyme + GMP <=> Adenosine-GDP-cobinamide + alpha-Ribazole (R05223, EC 2.7.8.26). Catalysed by adenosylcobinamide-GDP ribazoletransferase: cobS (HUW50_24255).

## Heme biosynthesis, bacteria, glutamyl-tRNA => coproporphyrin III => heme (module M00926, complete in this genome)
1) L-Glutamyl-tRNA(Glu) => (S)-4-Amino-5-oxopentanoate. L-Glutamyl-tRNA(Glu) + NADPH + H+ <=> (S)-4-Amino-5-oxopentanoate + tRNA(Glu) + NADP+ (R04109, EC 1.2.1.70). Catalysed by glutamyl-tRNA reductase: HUW50_01815.
2) (S)-4-Amino-5-oxopentanoate => 5-Aminolevulinate. 5-Aminolevulinate <=> (S)-4-Amino-5-oxopentanoate (R02272, EC 5.4.3.8). Catalysed by glutamate-1-semialdehyde 2,1-aminomutase: hemL (HUW50_01790), HUW50_12045.
3) 5-Aminolevulinate => Porphobilinogen. 2 5-Aminolevulinate <=> Porphobilinogen + 2 H2O (R00036, EC 4.2.1.24). Catalysed by porphobilinogen synthase: hemB (HUW50_01795).
4) Porphobilinogen => Hydroxymethylbilane. 4 Porphobilinogen + H2O <=> Hydroxymethylbilane + 4 Ammonia (R00084, EC 2.5.1.61). Catalysed by hydroxymethylbilane synthase: hemC (HUW50_01805).
5) Hydroxymethylbilane => Uroporphyrinogen III. Hydroxymethylbilane <=> Uroporphyrinogen III + H2O (R03165, EC 4.2.1.75). Catalysed by uroporphyrinogen-III synthase: HUW50_01800, HUW50_08575; uroporphyrinogen III methyltransferase / synthase: cobA (HUW50_08530).
6) Uroporphyrinogen III => Coproporphyrinogen III. Uroporphyrinogen III <=> Coproporphyrinogen III + 4 CO2 (R03197, EC 4.1.1.37). Catalysed by uroporphyrinogen decarboxylase: hemE (HUW50_13060).
7) Coproporphyrinogen III => Coproporphyrin III. Coproporphyrinogen III + 3 Oxygen <=> Coproporphyrin III + 3 Hydrogen peroxide (R04178, EC 1.3.3.15). Catalysed by protoporphyrinogen/coproporphyrinogen III oxidase: hemG (HUW50_11305).
8) Coproporphyrin III => Fe-coproporphyrin III. Fe-coproporphyrin III + 2 H+ <=> Coproporphyrin III + Fe2+ (R11329, EC 4.99.1.9). Catalysed by protoporphyrin/coproporphyrin ferrochelatase: hemH (HUW50_13065).
9) Fe-coproporphyrin III => Heme. Fe-coproporphyrin III + 2 Hydrogen peroxide <=> Heme + 2 CO2 + 4 H2O (R11522, EC 1.3.98.5). Catalysed by hydrogen peroxide-dependent heme synthase: HUW50_08350.

## Siroheme biosynthesis, glutamyl-tRNA => siroheme (module M00846, complete in this genome)
1) L-Glutamyl-tRNA(Glu) => (S)-4-Amino-5-oxopentanoate. Reaction R04109 (HUW50_01815), as in step 1 of module M00926.
2) (S)-4-Amino-5-oxopentanoate => 5-Aminolevulinate. Reaction R02272 (hemL, HUW50_12045), as in step 2 of module M00926.
3) 5-Aminolevulinate => Porphobilinogen. Reaction R00036 (hemB), as in step 3 of module M00926.
4) Porphobilinogen => Hydroxymethylbilane. Reaction R00084 (hemC), as in step 4 of module M00926.
5) Hydroxymethylbilane => Uroporphyrinogen III. Reaction R03165 (HUW50_01800, HUW50_08575, cobA), as in step 5 of module M00926.
6) Uroporphyrinogen III => Precorrin 2. 2 S-Adenosyl-L-methionine + Uroporphyrinogen III <=> 2 S-Adenosyl-L-homocysteine + Precorrin 2 (R03194, EC 2.1.1.107). Catalysed by uroporphyrin-III C-methyltransferase: cobA (HUW50_15900); uroporphyrinogen III methyltransferase / synthase: cobA.
7) Precorrin 2 => Sirohydrochlorin. Precorrin 2 + NAD+ <=> Sirohydrochlorin + NADH + H+ (R03947, EC 1.3.1.76). Catalysed by precorrin-2 dehydrogenase: HUW50_19490.
8) Sirohydrochlorin => Siroheme. Siroheme + 2 H+ <=> Fe2+ + Sirohydrochlorin (R02864, EC 4.99.1.4). Catalysed by sirohydrochlorin ferrochelatase: HUW50_19485.

## Heme biosynthesis, plants and bacteria, glutamate => heme (module M00121, partly present)
1) L-Glutamate => L-Glutamyl-tRNA(Glu). Reaction R05578. No gene is listed for this step.
2) L-Glutamyl-tRNA(Glu) => (S)-4-Amino-5-oxopentanoate. Reaction R04109 (HUW50_01815), as in step 1 of module M00926.
3) (S)-4-Amino-5-oxopentanoate => 5-Aminolevulinate. Reaction R02272 (hemL, HUW50_12045), as in step 2 of module M00926.
4) 5-Aminolevulinate => Porphobilinogen. Reaction R00036 (hemB), as in step 3 of module M00926.
5) Porphobilinogen => Hydroxymethylbilane. Reaction R00084 (hemC), as in step 4 of module M00926.
6) Hydroxymethylbilane => Uroporphyrinogen III. Reaction R03165 (HUW50_01800, HUW50_08575, cobA), as in step 5 of module M00926.
7) Uroporphyrinogen III => Coproporphyrinogen III. Reaction R03197 (hemE), as in step 6 of module M00926.
8) Coproporphyrinogen III => Protoporphyrinogen IX. Coproporphyrinogen III + 2 S-Adenosyl-L-methionine <=> Protoporphyrinogen IX + 2 CO2 + 2 L-Methionine + 2 5'-Deoxyadenosine (R06895, EC 1.3.98.3). Catalysed by oxygen-independent coproporphyrinogen III oxidase: HUW50_01235, HUW50_12785.
9) Protoporphyrinogen IX => Protoporphyrin. Protoporphyrinogen IX + 3 Oxygen <=> Protoporphyrin + 3 Hydrogen peroxide (R03222, EC 1.3.3.4). Catalysed by protoporphyrinogen/coproporphyrinogen III oxidase: hemG.
10) Protoporphyrin => Heme. Protoporphyrin + Fe2+ <=> Heme + 2 H+ (R00310, EC 4.98.1.1). Catalysed by protoporphyrin/coproporphyrin ferrochelatase: hemH.

## Further reactions
- Cobyrinate => Cob(II)yrinate a,c diamide. Cobyrinate + 2 L-Glutamine + 2 ATP + 2 H2O <=> Cob(II)yrinate a,c diamide + 2 L-Glutamate + 2 ADP + 2 Orthophosphate (R05815, EC 6.3.5.11). Catalysed by cobyrinic acid a,c-diamide synthase: HUW50_24300.
- Hydrogenobyrinate => Hydrogenobyrinate a,c diamide. Hydrogenobyrinate + 2 L-Glutamine + 2 ATP + 2 H2O <=> Hydrogenobyrinate a,c diamide + 2 Orthophosphate + 2 L-Glutamate + 2 ADP (R05224, EC 6.3.5.9). Catalysed by cobyrinic acid a,c-diamide synthase: HUW50_24300.
- Cob(I)yrinate a,c diamide => Adenosyl cobyrinate a,c diamide. Cob(I)yrinate a,c diamide + ATP <=> Adenosyl cobyrinate a,c diamide + Triphosphate (R05220, EC 2.5.1.17). Catalysed by cob(I)alamin adenosyltransferase: HUW50_26525; cob(I)alamin adenosyltransferase: HUW50_24305.
- Uroporphyrinogen I => Coproporphyrinogen I. Uroporphyrinogen I <=> Coproporphyrinogen I + 4 CO2 (R04972, EC 4.1.1.37). Catalysed by uroporphyrinogen decarboxylase: hemE.
- Heme => Heme O. Heme + H2O + trans,trans-Farnesyl diphosphate <=> Heme O + Diphosphate (R07411, EC 2.5.1.141). Catalysed by heme o synthase: HUW50_15905, HUW50_19065.
- Heme O => Heme A. Heme O + H2O + 2 Acceptor <=> Heme A + 2 Reduced acceptor (R07412, EC 1.17.99.9). Catalysed by heme a synthase: HUW50_19060.
- Cob(I)alamin => Cobamide coenzyme. ATP + Cob(I)alamin <=> Triphosphate + Cobamide coenzyme (R01492, EC 2.5.1.17). Catalysed by cob(I)alamin adenosyltransferase: HUW50_26525; cob(I)alamin adenosyltransferase: HUW50_24305.
- L-Threonine O-3-phosphate => D-1-Aminopropan-2-ol O-phosphate. L-Threonine O-3-phosphate <=> D-1-Aminopropan-2-ol O-phosphate + CO2 (R06530, EC 4.1.1.81). Catalysed by threonine-phosphate decarboxylase: HUW50_24265.
- Cobinamide => Adenosyl cobinamide. ATP + Cobinamide <=> Triphosphate + Adenosyl cobinamide (R07268, EC 2.5.1.17). Catalysed by cob(I)alamin adenosyltransferase: HUW50_26525; cob(I)alamin adenosyltransferase: HUW50_24305.

## Modules complete in this genome
- Cobalamin biosynthesis, cobyrinate a,c-diamide => cobalamin (M00122)
- Siroheme biosynthesis, glutamyl-tRNA => siroheme (M00846)
- Heme biosynthesis, bacteria, glutamyl-tRNA => coproporphyrin III => heme (M00926)
